# Glycerophospholipid metabolism - Hymenobacter monticola
KEGG pathway hmt00564
Organism: Hymenobacter monticola (Prokaryotes > Bacteria > Bacteroidota > Hymenobacter)
Derived from the reference map by orthology, which does not show that the pathway is active here.
Class: Metabolism > Lipid metabolism

## Phosphatidylethanolamine (PE) biosynthesis, PA => PS => PE (module M00093, complete in this genome)
1. Phosphatidate => CDP-diacylglycerol. CTP + Phosphatidate <=> Diphosphate + CDP-diacylglycerol (R01799, EC 2.7.7.41). Catalysed by phosphatidate cytidylyltransferase: MTP16_03285.
2. CDP-diacylglycerol => Phosphatidylserine. CDP-diacylglycerol + L-Serine <=> CMP + Phosphatidylserine (R01800, EC 2.7.8.8). Catalysed by CDP-diacylglycerol---serine O-phosphatidyltransferase: MTP16_09785.
3. Phosphatidylserine => Phosphatidylethanolamine. Phosphatidylserine <=> Phosphatidylethanolamine + CO2 (R02055, EC 4.1.1.65). Catalysed by phosphatidylserine decarboxylase: MTP16_03275.

## Further reactions
* sn-Glycero-3-phosphocholine => sn-Glycerol 3-phosphate + Choline. sn-Glycero-3-phosphocholine + H2O <=> Choline + sn-Glycerol 3-phosphate (R01030, EC 3.1.4.46). Catalysed by glycerophosphoryl diester phosphodiesterase: MTP16_06185, MTP16_15345.
* sn-Glycerol 3-phosphate <=> Glycerone phosphate. sn-Glycerol 3-phosphate + NAD+ <=> Glycerone phosphate + NADH + H+ (R00842, EC 1.1.1.94). Catalysed by glycerol-3-phosphate dehydrogenase (NAD(P)+): MTP16_17815.
* 1-Acyl-sn-glycerol 3-phosphate => Phosphatidate. Phosphatidate + CoA <=> 1-Acyl-sn-glycerol 3-phosphate + Acyl-CoA (R02241, EC 2.3.1.51). Catalysed by 1-acyl-sn-glycerol-3-phosphate acyltransferase: MTP16_23220.
* sn-Glycerol 3-phosphate <=> Glycerone phosphate. sn-Glycerol 3-phosphate + NADP+ <=> Glycerone phosphate + NADPH + H+ (R00844, EC 1.1.1.94). Catalysed by glycerol-3-phosphate dehydrogenase (NAD(P)+): MTP16_17815.
* sn-Glycerol 3-phosphate => 1-Acyl-sn-glycerol 3-phosphate. Acyl phosphate + sn-Glycerol 3-phosphate <=> 1-Acyl-sn-glycerol 3-phosphate + Orthophosphate (R12241, EC 2.3.1.275). Catalysed by acyl phosphate:glycerol-3-phosphate acyltransferase: plsY (MTP16_09325).
* sn-Glycero-3-phosphoethanolamine => Ethanolamine + sn-Glycerol 3-phosphate. sn-Glycero-3-phosphoethanolamine + H2O <=> Ethanolamine + sn-Glycerol 3-phosphate (R01470, EC 3.1.4.46). Catalysed by glycerophosphoryl diester phosphodiesterase: MTP16_06185, MTP16_15345.

## Modules complete in this genome
* Phosphatidylethanolamine (PE) biosynthesis, PA => PS => PE (M00093)
